Organism: Solanum tuberosum
Source: MapMan bin assignment (Mercator4 v7, UniTato)

Genes assigned to this bin (2):
- Soltu.DM.08G020210
- Soltu.DM.07G003790

MapMan bin: Protein biosynthesis > translation termination > ribosome recycling factor *(RLI/ABCE)
Identifier: 17.5.2
Parent bin: Protein biosynthesis > translation termination
